Novobiocin biosynthesis - Enterobacter sp. FY-07
KEGG pathway enf00401
Organism: Enterobacter sp. FY-07 (Prokaryotes > Bacteria > Enterobacteria > Enterobacter)
Projected from a reference pathway through KEGG orthologs, so not all of it need apply to this organism.
Class: Metabolism > Biosynthesis of other secondary metabolites

## Reactions
  L-Tyrosine <=> 3-(4-Hydroxyphenyl)pyruvate. L-Tyrosine + 2-Oxoglutarate <=> 3-(4-Hydroxyphenyl)pyruvate + L-Glutamate (R00734, EC 2.6.1.1, 2.6.1.57, 2.6.1.9). Catalysed by aspartate aminotransferase: AKI40_2414; histidinol-phosphate aminotransferase: hisC (AKI40_1774); aromatic-amino-acid transaminase: AKI40_4651.
  Prephenate => 3-(4-Hydroxyphenyl)pyruvate. Prephenate + NAD+ <=> 3-(4-Hydroxyphenyl)pyruvate + CO2 + NADH + H+ (R01728, EC 1.3.1.12). Catalysed by chorismate mutase / prephenate dehydrogenase: AKI40_1269.

## Compounds on the reference map, across all species
L-Tyrosine; L-Proline; Prephenate; 3-(4-Hydroxyphenyl)pyruvate; Coumermycin A1; Novobiocin; Clorobiocin; 3-Dimethylallyl-4-hydroxyphenylpyruvate; 3-Dimethylallyl-4-hydroxymandelic acid; 3-Dimethylallyl-4-hydroxybenzoate; 3-Dimethylallyl-4-hydroxybenzaldehyde; 3-Dimethylallyl-beta-hydroxy-L-tyrosyl-[pcp]; L-Tyrosyl-[pcp]; beta-Hydroxy-L-tyrosyl-[pcp]; beta-Keto-L-tyrosyl-[pcp]; 2-Hydroxy-beta-keto-L-tyrosyl-[pcp]; 3-Amino-4,7-dihydroxycoumarin; 3-Amino-4,7-dihydroxy-8-chlorocoumarin; L-Prolyl-[pcp]; Chlorobiocic acid; Novclobiocin 105; Novclobiocin 104; Novobiocic acid; Demethyldecarbamoylnovobiocin; Decarbamoylnovobiocin; 3-Methylpyrrole-2,4-dicarboxylic acid; Coumermic acid; Coumermycin D; dTDP-5-dimethyl-L-lyxose; Pyrrole-2-carbonyl-[pcp]; 8-Demethylnovobiocic acid; 5-[[(4,7-Dihydroxy-2-oxo-2H-1-benzopyran-3-yl)amino]carbonyl]-4-methyl-1H-pyrrole-3-carboxylate

## Related pathways
  Arginine and proline metabolism; Phenylalanine, tyrosine and tryptophan biosynthesis; Polyketide sugar unit biosynthesis
